A KEGG organism pathway
Organism: Rhizobiales bacterium NRL2 (Prokaryotes > Bacteria > Alphaproteobacteria > unclassified Rhizobiales)
Derived from the reference map by orthology, which does not show that the pathway is active here.

Reaction sequence 1 (genes listed for only part of it)
1) Malonyl-[acyl-carrier protein] => Malonyl-[acp] methyl ester. Reaction R09543. No gene is listed for this step.
2) Malonyl-[acp] methyl ester => 3-Ketoglutaryl-[acp] methyl ester. Malonyl-[acp] methyl ester + Malonyl-[acyl-carrier protein] <=> 3-Ketoglutaryl-[acp] methyl ester + CO2 + Acyl-carrier protein (R10115, EC 2.3.1.179, 2.3.1.41). Catalysed by 3-oxoacyl-[acyl-carrier-protein] synthase I: TEF_08030; 3-oxoacyl-[acyl-carrier-protein] synthase II: TEF_19005, TEF_19725.
3) 3-Ketoglutaryl-[acp] methyl ester => 3-Hydroxyglutaryl-[acp] methyl ester. 3-Ketoglutaryl-[acp] methyl ester + NADPH + H+ <=> 3-Hydroxyglutaryl-[acp] methyl ester + NADP+ (R10116, EC 1.1.1.100). Catalysed by 3-oxoacyl-[acyl-carrier protein] reductase: TEF_19460, TEF_18995, TEF_04770, TEF_06955, TEF_02330, fabG (TEF_11940), TEF_17780, TEF_09010.
4) 3-Hydroxyglutaryl-[acp] methyl ester => Enoylglutaryl-[acp] methyl ester. 3-Hydroxyglutaryl-[acp] methyl ester <=> Enoylglutaryl-[acp] methyl ester + H2O (R10117, EC 4.2.1.59). Catalysed by 3-hydroxyacyl-[acyl-carrier-protein] dehydratase: TEF_11020.
5) Enoylglutaryl-[acp] methyl ester => Glutaryl-[acp] methyl ester. Enoylglutaryl-[acp] methyl ester + NADPH + H+ <=> Glutaryl-[acp] methyl ester + NADP+ (R10118, EC 1.3.1.10). Catalysed by enoyl-[acyl-carrier protein] reductase I: TEF_17020, TEF_08025, TEF_15820.
6) Glutaryl-[acp] methyl ester => 3-Ketopimeloyl-[acp] methyl ester. Glutaryl-[acp] methyl ester + Malonyl-[acyl-carrier protein] <=> 3-Ketopimeloyl-[acp] methyl ester + CO2 + Acyl-carrier protein (R10119, EC 2.3.1.179, 2.3.1.41). Catalysed by 3-oxoacyl-[acyl-carrier-protein] synthase I: TEF_08030; 3-oxoacyl-[acyl-carrier-protein] synthase II: TEF_19005, TEF_19725.
7) 3-Ketopimeloyl-[acp] methyl ester => 3-Hydroxypimeloyl-[acp] methyl ester. 3-Ketopimeloyl-[acp] methyl ester + NADPH + H+ <=> 3-Hydroxypimeloyl-[acp] methyl ester + NADP+ (R10120, EC 1.1.1.100). Catalysed by 3-oxoacyl-[acyl-carrier protein] reductase: TEF_19460, TEF_18995, TEF_04770, TEF_06955, TEF_02330, fabG, TEF_17780, TEF_09010.
8) 3-Hydroxypimeloyl-[acp] methyl ester => Enoylpimeloyl-[acp] methyl ester. 3-Hydroxypimeloyl-[acp] methyl ester <=> Enoylpimeloyl-[acp] methyl ester + H2O (R10121, EC 4.2.1.59). Catalysed by 3-hydroxyacyl-[acyl-carrier-protein] dehydratase: TEF_11020.
9) Enoylpimeloyl-[acp] methyl ester => Pimeloyl-[acyl-carrier protein] methyl ester. Enoylpimeloyl-[acp] methyl ester + NADPH + H+ <=> Pimeloyl-[acyl-carrier protein] methyl ester + NADP+ (R10122, EC 1.3.1.10). Catalysed by enoyl-[acyl-carrier protein] reductase I: TEF_17020, TEF_08025, TEF_15820.
10) Pimeloyl-[acyl-carrier protein] methyl ester => Pimeloyl-[acyl-carrier protein]. Reaction R09725. No gene is listed for this step.

Further reactions
- Biotin => Biotinyl-5'-AMP. ATP + Biotin <=> Diphosphate + Biotinyl-5'-AMP (R01074, EC 6.3.4.15). Catalysed by BirA family transcriptional regulator, biotin operon repressor / biotin---[acetyl-CoA-carboxylase] ligase: TEF_10595.
- Biotinyl-5'-AMP => Holo-[carboxylase]. Biotinyl-5'-AMP + Apo-[carboxylase] <=> AMP + Holo-[carboxylase] (R05145, EC 6.3.4.15). Catalysed by BirA family transcriptional regulator, biotin operon repressor / biotin---[acetyl-CoA-carboxylase] ligase: TEF_10595.

Name of this pathway: Biotin metabolism - Rhizobiales bacterium NRL2
KEGG pathway rbm00780
Class: Metabolism > Metabolism of cofactors and vitamins
